FNDC5
Organism: Homo sapiens
Evidence: text mining, prediction, high-throughput screens or automatic expansion of pathway diagrams; not curated as such by hand
Identifier: Q8NAU1
Protein name: Fibronectin type III domain-containing protein 5

Text-mined or predicted regulation:
- E2F4 (Transcription factor E2F4) regulates transcription of FNDC5 [PAZAR, DoRothEA confidence D; PMID 21247883]
- Transcription factors without a cited paper, each regulates transcription of FNDC5: CTCF [ENCODE-proximal, HOCOMOCO, JASPAR, PAZAR, DoRothEA confidence C]; EGR1 [JASPAR, PAZAR, DoRothEA confidence C]; HNF4A, TFAP2C [PAZAR, DoRothEA confidence D]; NANOG, SP1 [ENCODE-distal]